CDP-diacylglycerol biosynthesis in Hymenobacter jejuensis

Class: Phospholipid metabolism. Proteins placed by automatic annotation (unreviewed entries).

Sub-pathway: CDP-diacylglycerol from sn-glycerol 3-phosphate
Step 3 of 3: phosphatidate cytidylyltransferase (EC 2.7.7.41). Genes: FHG12_07565 (A0A5B7ZY84)
  a 1,2-diacyl-sn-glycero-3-phosphate + CTP + H(+) = a CDP-1,2-diacyl-sn-glycerol + diphosphate [RHEA:16229]
